MapMan bin: Coenzyme metabolism > iron-sulfur cluster assembly machinery > mitochondrial ISC system > assembly phase > frataxin
Species: Musa acuminata
Database: MapMan bin assignment (PLAZA 5.0)
Identifier: 7.11.2.1.3
Parent bin: Coenzyme metabolism > iron-sulfur cluster assembly machinery > mitochondrial ISC system > assembly phase

Genes assigned to this bin (2):
- Ma01_g03910
- Ma10_g08810
